Organism: Tuber melanosporum Mel28. Proteins placed by automatic annotation (unreviewed entries).

Sub-pathway: L-glutamate from L-proline
Step 2 of 2: L-glutamate gamma-semialdehyde dehydrogenase (EC 1.2.1.88). Genes: GSTUM_00003489001 (D5GA12)
  L-glutamate 5-semialdehyde + NAD(+) + H2O = L-glutamate + NADH + 2 H(+) [RHEA:30235]

Pathway: L-proline degradation into L-glutamate (amino-acid degradation) in Tuber melanosporum Mel28.
